A KEGG organism pathway
Organism: Azospirillum thermophilum (Prokaryotes > Bacteria > Alphaproteobacteria > Azospirillum)
Projected from a reference pathway through KEGG orthologs, so not all of it need apply to this organism.

Reaction sequence 1:
1. L-Serine + L-Homocysteine => L-Cystathionine. L-Serine + L-Homocysteine <=> L-Cystathionine + H2O (R01290, EC 4.2.1.22). Catalysed by cystathionine beta-synthase: DEW08_19605.
2. L-Cystathionine <=> L-Cysteine. L-Cystathionine + H2O <=> L-Cysteine + Ammonia + 2-Oxobutanoate (R01001, EC 4.4.1.1). Catalysed by cystathionine gamma-lyase: DEW08_19600.

Reaction sequence 2 (genes listed for only part of it):
1. L-Aspartate => 4-Phospho-L-aspartate. ATP + L-Aspartate <=> ADP + 4-Phospho-L-aspartate (R00480, EC 2.7.2.4). Catalysed by aspartate kinase: DEW08_08060.
2. 4-Phospho-L-aspartate => L-Aspartate 4-semialdehyde. L-Aspartate 4-semialdehyde + Orthophosphate + NADP+ <=> 4-Phospho-L-aspartate + NADPH + H+ (R02291, EC 1.2.1.11). Catalysed by aspartate-semialdehyde dehydrogenase: DEW08_13640, DEW08_16435.
3. L-Aspartate 4-semialdehyde <=> L-Homoserine. Reaction R01773 or R01775. No gene is listed for this step.
4. L-Homoserine <=> O-Succinyl-L-homoserine. Succinyl-CoA + L-Homoserine <=> CoA + O-Succinyl-L-homoserine (R01777, EC 2.3.1.46). Catalysed by homoserine O-acetyltransferase/O-succinyltransferase: DEW08_22930, DEW08_24655.
5. O-Succinyl-L-homoserine => L-Cystathionine. Reaction R03260. No gene is listed for this step.
6. From the product of step 3: L-Homoserine => O-Phospho-L-homoserine. Reaction R01771. No gene is listed for this step.
7. O-Phospho-L-homoserine => L-Cystathionine. Reaction R13363. No gene is listed for this step.
8. L-Cystathionine => L-Homocysteine. L-Cystathionine + H2O <=> L-Homocysteine + Ammonia + Pyruvate (R01286, EC 4.4.1.13). Catalysed by cysteine-S-conjugate beta-lyase: metC (DEW08_13000).
9. L-Homocysteine => L-Methionine. 5-Methyltetrahydrofolate + L-Homocysteine <=> Tetrahydrofolate + L-Methionine (R00946, EC 2.1.1.13). Catalysed by 5-methyltetrahydrofolate--homocysteine methyltransferase: metH (DEW08_10635).

Reaction sequence 3 (genes listed for only part of it):
1. L-Methionine => S-Adenosyl-L-methionine. Reaction R00177. No gene is listed for this step.
2. S-Adenosyl-L-methionine => S-Adenosyl-L-homocysteine. S-Adenosyl-L-methionine + DNA cytosine <=> S-Adenosyl-L-homocysteine + 5-Methylcytosine in DNA (R04858, EC 2.1.1.37). Catalysed by DNA (cytosine-5)-methyltransferase 1: DEW08_01350.
3. S-Adenosyl-L-homocysteine => L-Homocysteine. S-Adenosyl-L-homocysteine + H2O <=> Adenosine + L-Homocysteine (R00192, EC 3.13.2.1). Catalysed by adenosylhomocysteinase: DEW08_08190.
4. L-Serine + L-Homocysteine => L-Cystathionine. Reaction R01290 (DEW08_19605), as in step 1 of reaction sequence 1.

Further reactions:
- S-Adenosyl-L-methionine => S-Adenosylmethioninamine. S-Adenosyl-L-methionine + H+ <=> S-Adenosylmethioninamine + CO2 (R00178, EC 4.1.1.50). Catalysed by S-adenosylmethionine decarboxylase: speD (DEW08_25065).
- S-Adenosylmethioninamine => 5'-Methylthioadenosine. S-Adenosylmethioninamine + Putrescine <=> 5'-Methylthioadenosine + Spermidine (R01920, EC 2.5.1.16). Catalysed by spermidine synthase: DEW08_25060.
- 5'-Methylthioadenosine => S-Methyl-5-thio-D-ribose 1-phosphate. 5'-Methylthioadenosine + Orthophosphate <=> Adenine + S-Methyl-5-thio-D-ribose 1-phosphate (R01402, EC 2.4.2.28). Catalysed by 5'-methylthioadenosine phosphorylase: DEW08_11985; purine-nucleoside/S-methyl-5'-thioadenosine phosphorylase / adenosine deaminase: pgeF (DEW08_11020).
- S-Methyl-5-thio-D-ribose 1-phosphate <=> S-Methyl-5-thio-D-ribulose 1-phosphate (R04420, EC 5.3.1.23). Catalysed by methylthioribose-1-phosphate isomerase: mtnA (DEW08_08525).
- 1,2-Dihydroxy-5-(methylthio)pent-1-en-3-one => 4-Methylthio-2-oxobutanoic acid. 1,2-Dihydroxy-5-(methylthio)pent-1-en-3-one + Oxygen <=> 4-Methylthio-2-oxobutanoic acid + Formate (R07364, EC 1.13.11.54). Catalysed by 1,2-dihydroxy-3-keto-5-methylthiopentene dioxygenase: DEW08_12180.
- 4-Methylthio-2-oxobutanoic acid => L-Methionine. 4-Methylthio-2-oxobutanoic acid + L-Glutamate <=> L-Methionine + 2-Oxoglutarate (R07396, EC 2.6.1.57). Catalysed by aromatic-amino-acid transaminase: DEW08_18735.
- L-Serine <=> O-Acetyl-L-serine. L-Serine + Acetyl-CoA <=> O-Acetyl-L-serine + CoA (R00586, EC 2.3.1.30). Catalysed by serine O-acetyltransferase: cysE (DEW08_09920), cysE (DEW08_14860), DEW08_18990, DEW08_22585, cysE (DEW08_28335).
- Methanethiol => L-Methionine. O-Acetyl-L-homoserine + Methanethiol <=> L-Methionine + Acetate (R00651, EC 2.5.1.49). Catalysed by O-acetylhomoserine (thiol)-lyase: DEW08_10540, DEW08_14280, DEW08_24515.
- 1,2-Dihydroxy-5-(methylthio)pent-1-en-3-one => 3-(Methylthio)propanoate. 1,2-Dihydroxy-5-(methylthio)pent-1-en-3-one + Oxygen <=> 3-(Methylthio)propanoate + Formate + CO (R07363, EC 1.13.11.53). Catalysed by 1,2-dihydroxy-3-keto-5-methylthiopentene dioxygenase: DEW08_12180.
- L-Homoserine => O-Acetyl-L-homoserine. Acetyl-CoA + L-Homoserine <=> CoA + O-Acetyl-L-homoserine (R01776, EC 2.3.1.31). Catalysed by homoserine O-acetyltransferase/O-succinyltransferase: DEW08_22930, DEW08_24655.
- O-Acetyl-L-homoserine => L-Homocysteine. O-Acetyl-L-homoserine + Hydrogen sulfide <=> L-Homocysteine + Acetate (R01287, EC 2.5.1.49). Catalysed by O-acetylhomoserine (thiol)-lyase: DEW08_10540, DEW08_14280, DEW08_24515.
- O-Acetyl-L-homoserine => L-Homocysteine. O-Acetyl-L-homoserine + Thiosulfate + Thioredoxin + H+ <=> L-Homocysteine + Sulfite + Thioredoxin disulfide + Acetate (R02026). Catalysed by O-acetylhomoserine (thiol)-lyase: DEW08_10540, DEW08_14280, DEW08_24515.
- 2-Oxobutanoate <=> (S)-2-Aminobutanoate. (S)-2-Aminobutanoate + 2-Oxoglutarate <=> 2-Oxobutanoate + L-Glutamate (R10991, EC 2.6.1.42). Catalysed by branched-chain amino acid aminotransferase: DEW08_16400.
- (S)-2-Aminobutanoate => gamma-L-Glutamyl-L-2-aminobutyrate. ATP + L-Glutamate + (S)-2-Aminobutanoate <=> ADP + Orthophosphate + gamma-L-Glutamyl-L-2-aminobutyrate (R10993, EC 6.3.2.2). Catalysed by glutamate---cysteine ligase: DEW08_10055.
- O-Succinyl-L-homoserine => L-Homocysteine. O-Succinyl-L-homoserine + Hydrogen sulfide <=> L-Homocysteine + Succinate (R01288, EC 2.5.1.-). Catalysed by O-succinylhomoserine sulfhydrylase: metZ (DEW08_06945).
- L-Cysteine <=> Pyruvate. L-Cysteine + H2O <=> Hydrogen sulfide + Pyruvate + Ammonia (R00782, EC 4.4.1.1, 4.4.1.13, 4.4.1.28). Catalysed by cystathionine gamma-lyase: DEW08_19600; cysteine-S-conjugate beta-lyase: metC; L-cysteine desulfidase: DEW08_05400.
- 3-Sulfino-L-alanine => 3-Sulfinylpyruvate. 3-Sulfino-L-alanine + 2-Oxoglutarate <=> 3-Sulfinylpyruvate + L-Glutamate (R02619, EC 2.6.1.1). Catalysed by aspartate aminotransferase: DEW08_16340.
- Mercaptopyruvate => 3-Mercaptolactate. 3-Mercaptolactate + NAD+ <=> Mercaptopyruvate + NADH + H+ (R03104, EC 1.1.1.27). Catalysed by L-lactate dehydrogenase: DEW08_06955.
- Mercaptopyruvate => Pyruvate. Mercaptopyruvate + Thioredoxin <=> Hydrogen sulfide + Pyruvate + Thioredoxin disulfide (R03105, EC 2.8.1.2). Catalysed by thiosulfate/3-mercaptopyruvate sulfurtransferase: sseA (DEW08_12960).
- L-Cysteine <=> Mercaptopyruvate. L-Cysteine + 2-Oxoglutarate <=> Mercaptopyruvate + Glutamate (R00896, EC 2.6.1.1). Catalysed by aspartate aminotransferase: DEW08_16340.
- L-Cysteate <=> 3-Sulfopyruvate. L-Cysteate + 2-Oxoglutarate <=> 3-Sulfopyruvate + L-Glutamate (R02433, EC 2.6.1.1). Catalysed by aspartate aminotransferase: DEW08_16340.
- L-Cystine => Thiocysteine. L-Cystine + H2O <=> Pyruvate + Ammonia + Thiocysteine (R02408, EC 4.4.1.1, 4.4.1.13). Catalysed by cystathionine gamma-lyase: DEW08_19600; cysteine-S-conjugate beta-lyase: metC.
- L-Serine => Dehydroalanine. L-Serine <=> Dehydroalanine + H2O (R00590, EC 4.3.1.17). Catalysed by L-serine dehydratase: DEW08_25870, DEW08_26800.
- O-Phospho-L-serine <=> 3-Phosphonooxypyruvate. O-Phospho-L-serine + 2-Oxoglutarate <=> 3-Phosphonooxypyruvate + L-Glutamate (R04173, EC 2.6.1.52). Catalysed by phosphoserine aminotransferase: DEW08_23855.
- 3-Phosphonooxypyruvate <=> 3-Phospho-D-glycerate. 3-Phospho-D-glycerate + NAD+ <=> 3-Phosphonooxypyruvate + NADH + H+ (R01513, EC 1.1.1.95). Catalysed by D-3-phosphoglycerate dehydrogenase / 2-oxoglutarate reductase: DEW08_14060.
- (2R)-3-Sulfolactate <=> 3-Sulfopyruvate. (2R)-3-Sulfolactate + NAD+ <=> 3-Sulfopyruvate + NADH + H+ (R07136, EC 1.1.1.37). Catalysed by malate dehydrogenase: mdh (DEW08_16505).

Other genes on the map:
- DEW08_12950: cysteine synthase
- cysK (DEW08_18090): cysteine synthase

This pathway is Cysteine and methionine metabolism - Azospirillum thermophilum.
KEGG pathway azz00270
Class: Metabolism > Amino acid metabolism

Cysteine and methionine are sulfur-containing amino acids. Cysteine is synthesized from serine through different pathways in different organism groups. In bacteria and plants, cysteine is converted from serine (via acetylserine) by transfer of hydrogen sulfide. In animals, methionine-derived homocysteine is used as sulfur source and its condensation product with serine (cystathionine) is converted to cysteine. Cysteine is metabolized to pyruvate in multiple routes. Methionine is an essential amino acid, which animals cannot synthesize. In bacteria and plants, methionine is synthesized from aspartate. S-Adenosylmethionine (SAM), synthesized from methionine and ATP, is a methyl group donor in many important transfer reactions including DNA methylation for regulation of gene expression. SAM may also be used to regenerate methionine in the methionine salvage pathway.

Modules complete in this genome:
- Cysteine biosynthesis, serine => cysteine (M00021)
- Cysteine biosynthesis, homocysteine + serine => cysteine (M00338)
